One subsystem of Gut microbiome atlas model msp_0597, a genome-scale metabolic model of unclassified Clostridiales 5 (metagenomic species pangenome msp_0597): 3 reactions.
The model file names no subsystems; reactions are grouped by the subsystem or pathway that their identifiers have in BiGG, VMH, KEGG or MetaCyc, so a group may be only a fragment of its pathway.

1. myo-Inositol 1-phosphate phosphahydrolase, EC 3.1.3.25
   H2O + Inositol 1-phosphate => Phosphate + H+ + L-Inositol  (cytosol)

2. myo-Inositol 4-phosphate phosphahydrolase, EC 3.1.3.25
   H2O + Inositol 4-phosphate => Phosphate + H+ + L-Inositol  (cytosol)

3. 2,4,6/3,5-Pentahydroxycyclohexanone hydro-lyase, EC 4.2.1.44
   2-Inosose => H2O + DKDI  (cytosol)

Subsystem: Inositol phosphate metabolism